Organism: Sus scrofa

Inferred computationally, by protein orthology, from the curated human pathway; names of forms and residue numbers follow that pathway's proteins.

Steps (the source gives no order):

(1) Prolysyl oxidase activation
Inputs: Prolysyl oxidases
Outputs: Lysyl oxidase propeptides + Lysyl oxidases
Location: extracellular region
Catalysed by: Procollagen C-proteinases, metalloendopeptidase activity (EC 3.4.24.-)
Where:
  Prolysyl oxidases = any of LOX(22-417), LOXL1(26-574), LOXL2, LOXL3, LOXL4
  Lysyl oxidase propeptides = any of LOX(22-168), LOXL1(26-95), LOXL2(26-?), LOXL3(26-?), LOXL4(25-?)
  Lysyl oxidases = any of LOX, LOXL1, LOXL2(?-774), LOXL3(?-753), LOXL4(?-756)
  Procollagen C-proteinases = any of BMP1-3, TLL1, TLL2:PCPE1
  TLL2:PCPE1 = complex of TLL2, PCOLCE
PMID: 11313359, 7864821, 8636146

(2) Collagen type IV sulfilimine cross-linking by peroxidasin
Inputs: 2 Collagen IV + H2O2
Outputs: Collagen type IV networks with sulfilimine cross-links
Location: extracellular region
Catalysed by: PXDN:Br-, peroxidase activity (EC 1.11.1.7)
Where:
  Collagen IV = any of Collagen type IV alpha1.alpha1.alpha2 network, Collagen type IV alpha1.alpha2.alpha5.alpha6 network
  Collagen type IV networks with sulfilimine cross-links = any of Sulfilimine-containing collagen type IV alpha1.alpha1.alpha2 network, Sulfilimine-containing collagen type IV alpha1.alpha2.alpha5.alpha6 network
  PXDN:Br- = complex of PXDN, Br-
  Br- = bromide
PMID: 19729652, 22842973, 15951440, 22976969, 24344311, 24906154

Participating genes (10): BMP1, LOX, LOXL1, LOXL2, LOXL3, LOXL4, PCOLCE, PXDN, TLL1, TLL2

Name of the pathway: Crosslinking of collagen fibrils
Reactome R-SSC-2243919; GO: collagen fibril organization (GO:0030199)

Parent pathway: Assembly of collagen fibrils and other multimeric structures

PMID: 22842973, 1237296, 4722452, 3624221, 5474144, 3626870, 4447620, 1567360, 5246001, 5723342, 728134, 9065774, 4531019, 19729652, 1348714, 9883973, 22453058, 18442706, 7138535, 3931636, 19283672, 20363745, 11945908, 17516569, 8604983, 17289364